Protein biosynthesis > ribosome biogenesis > large ribosomal subunit (LSU) > LSU processome > pre-60S ribosomal subunit nuclear assembly > ARPF2-ARRS1 assembly complex > component ARRS1
Aquilegia oxysepala, MapMan bin assignment (PLAZA 5.0)

Identifier: 17.1.2.2.1.11.2
Parent bin: Protein biosynthesis > ribosome biogenesis > large ribosomal subunit (LSU) > LSU processome > pre-60S ribosomal subunit nuclear assembly > ARPF2-ARRS1 assembly complex

Genes assigned to this bin (2):
- Aqoxy2G02204
- Aqoxy6G01405
